Tricarboxylic acid cycle in Nocardioides albidus

Class: Carbohydrate metabolism. Proteins placed by automatic annotation (unreviewed entries).

Sub-pathway: (S)-malate from fumarate
Step 1 of 1: fumarate hydratase (EC 4.2.1.2). Genes: fumC (FHP29_21040, A0A5C4VL92)
  (S)-malate = fumarate + H2O [RHEA:12460]

Sub-pathway: isocitrate from oxaloacetate
Step 1 of 2: citrate synthase (unknown stereospecificity) (EC 2.3.3.16); citrate (Si)-synthase (EC 2.3.3.1). Genes: FHP29_21295 (A0A5C4VNC1)
  oxaloacetate + acetyl-CoA + H2O = citrate + CoA + H(+) [RHEA:16845]

Sub-pathway: succinyl-CoA from 2-oxoglutarate (dehydrogenase route)
Step 1 of 1: dihydrolipoyllysine-residue succinyltransferase (EC 2.3.1.61); oxoglutarate dehydrogenase (succinyl-transferring) (EC 1.2.4.2). Genes: FHP29_03110 (A0A5C4WI57)
  N(6)-[(R)-dihydrolipoyl]-L-lysyl-[protein] + succinyl-CoA = N(6)-[(R)-S(8)-succinyldihydrolipoyl]-L-lysyl-[protein] + CoA [RHEA:15213]
  N(6)-[(R)-lipoyl]-L-lysyl-[protein] + 2-oxoglutarate + H(+) = N(6)-[(R)-S(8)-succinyldihydrolipoyl]-L-lysyl-[protein] + CO2 [RHEA:12188]

Sub-pathway: succinate from succinyl-CoA (ligase route)
Step 1 of 1: succinate--CoA ligase (ADP-forming) (EC 6.2.1.5); succinate--CoA ligase (GDP-forming) (EC 6.2.1.4). Genes: sucD (FHP29_09950, A0A5C4VWR0), sucC (FHP29_09945, A0A5C4VWT7)
  succinate + ATP + CoA = succinyl-CoA + ADP + phosphate [RHEA:17661]
  GTP + succinate + CoA = succinyl-CoA + GDP + phosphate [RHEA:22120]

Not placed at a step:
Other members. Genes: FHP29_19960 (A0A5C4VKQ8)
